MapMan bin: Protein modification > phosphorylation > protein aspartate phosphatase superfamily > FCP phosphatase families > subcluster J phosphatase
Species: Helianthus annuus
Database: MapMan bin assignment (PLAZA 5.0)
Identifier: 18.4.26.1.8
Parent bin: Protein modification > phosphorylation > protein aspartate phosphatase superfamily > FCP phosphatase families

Genes assigned to this bin (2):
- HanXRQChr10g0294691
- HanXRQChr10g0294681
